Organism: Paenibacillus contaminans. Proteins placed by automatic annotation (unreviewed entries).

Sub-pathway: spermidine from putrescine
Step 1 of 1: spermidine synthase (EC 2.5.1.16). Genes: speE (DQG23_34865, A0A329LZ35), speE (DQG23_22550, A0A329MM11), speE (DQG23_07730, A0A329MRH5)
  S-adenosyl 3-(methylsulfanyl)propylamine + putrescine = S-methyl-5'-thioadenosine + spermidine + H(+) [RHEA:12721]

Pathway: spermidine biosynthesis (amine and polyamine biosynthesis) in Paenibacillus contaminans.
